Organism: Micromonospora endolithica. Proteins placed by automatic annotation (unreviewed entries).

Sub-pathway: D-alanine from L-alanine
Step 1 of 1: alanine racemase (EC 5.1.1.1). Genes: D7223_19325 (A0A3A9Z866)
  L-alanine = D-alanine [RHEA:20249]

Pathway: D-alanine biosynthesis (amino-acid biosynthesis) in Micromonospora endolithica.
